Xylan Metabolism in Granulicoccus phenolivorans DSM 17626
Subsystem of EMBL GEMs Granulicoccus phenolivorans DSM 17626, a genome-scale metabolic model of Granulicoccus phenolivorans DSM 17626. It holds 4 reactions and 3 genes.
The model file names no subsystems; reactions are grouped by the subsystem or pathway that their identifiers have in BiGG, VMH, KEGG or MetaCyc, so a group may be only a fragment of its pathway.

1. Alpha-glucuronidase, de-branching xylan
   H2O + Xylan (4 backbone units, 1 glcur side chain) ⇌ D-Glucuronate + Xylotetraose  (cytosol)
   Genes: WP_051215440.1

2. Exo-xylosidase
   3 H2O + Xylotetraose ⇌ 4 D-Xylose  (cytosol)
   Genes: WP_026927442.1 or WP_051214968.1

3. Exo-xylosidase
   2 H2O + Xylotriose ⇌ 3 D-Xylose  (cytosol)
   Genes: WP_026927442.1 or WP_051214968.1

4. Exo-xylosidase
   H2O + Xylobiose ⇌ 2 D-Xylose  (cytosol)
   Genes: WP_026927442.1 or WP_051214968.1